A KEGG organism pathway
Organism: Nocardia asteroides (Prokaryotes > Bacteria > Actinomycetota > Nocardia)
Genes are placed on KEGG's reference pathway by orthology. The organism may not use every step.

[Reactions]
  2-Oxo-2,3-dihydrofuran-5-acetate => 3-Oxoadipate. 2-Oxo-2,3-dihydrofuran-5-acetate + H2O <=> 3-Oxoadipate (R02991, EC 3.1.1.24). Catalysed by 3-oxoadipate enol-lactonase: cpo_2 (NCTC11293_01718), dehH1_2 (NCTC11293_02465).
  2-Hydroxy-2,4-pentadienoate => 4-Hydroxy-2-oxopentanoate. 2-Hydroxy-2,4-pentadienoate + H2O <=> 4-Hydroxy-2-oxopentanoate (R02601, EC 4.2.1.80). Catalysed by 2-keto-4-pentenoate hydratase: mhpD_1 (NCTC11293_01235), mhpD_2 (NCTC11293_04253), mhpD_3 (NCTC11293_04413).
  4-Hydroxy-2-oxopentanoate => Acetaldehyde + Pyruvate. Acetaldehyde + Pyruvate <=> 4-Hydroxy-2-oxopentanoate (R00750, EC 4.1.3.39). Catalysed by 4-hydroxy 2-oxovalerate aldolase: mhpE_1 (NCTC11293_01237), mhpE_2 (NCTC11293_04251), mhpE_3 (NCTC11293_04415).
  Acetaldehyde <=> Acetyl-CoA. Acetaldehyde + CoA + NAD+ <=> Acetyl-CoA + NADH + H+ (R00228, EC 1.2.1.10). Catalysed by acetaldehyde dehydrogenase: bphJ_1 (NCTC11293_01236), mhpF (NCTC11293_04252), bphJ_2 (NCTC11293_04414).
  2-Hydroxymuconate <=> gamma-Oxalocrotonate (R03966, EC 5.3.2.6). Catalysed by 4-oxalocrotonate tautomerase: NCTC11293_05158.
  Benzene-1,2,4-triol => 3-Hydroxy-cis,cis-muconate. Benzene-1,2,4-triol + Oxygen <=> 3-Hydroxy-cis,cis-muconate (R04061, EC 1.13.11.37). Catalysed by hydroxyquinol 1,2-dioxygenase: chqB (NCTC11293_03317).
  2-Maleylacetate => 3-Oxoadipate. 3-Oxoadipate + NAD+ <=> 2-Maleylacetate + NADH + H+ (R02988, EC 1.3.1.32). Catalysed by maleylacetate reductase: tfdF (NCTC11293_03316).
  3-Oxoadipyl-CoA => Succinyl-CoA + Acetyl-CoA. Succinyl-CoA + Acetyl-CoA <=> CoA + 3-Oxoadipyl-CoA (R00829, EC 2.3.1.16). Catalysed by acetyl-CoA acyltransferase: fadA_1 (NCTC11293_00595), pcaF_2 (NCTC11293_01770), pcaF_3 (NCTC11293_03535), fadA_4 (NCTC11293_03554), fadI_3 (NCTC11293_04380).
  2-Maleylacetate => 3-Oxoadipate. 3-Oxoadipate + NADP+ <=> 2-Maleylacetate + NADPH + H+ (R02989, EC 1.3.1.32). Catalysed by maleylacetate reductase: tfdF.
  2-Carboxy-2,5-dihydro-5-oxofuran-2-acetate <=> 2-Oxo-2,3-dihydrofuran-5-acetate. 2-Carboxy-2,5-dihydro-5-oxofuran-2-acetate <=> 2-Oxo-2,3-dihydrofuran-5-acetate + CO2 (R03470, EC 4.1.1.44). Catalysed by 4-carboxymuconolactone decarboxylase: NCTC11293_04152.
  4-Hydroxybenzoate <=> 3,4-Dihydroxybenzoate. 4-Hydroxybenzoate + Oxygen + NADPH + H+ <=> 3,4-Dihydroxybenzoate + NADP+ + H2O (R01298, EC 1.14.13.2). Catalysed by p-hydroxybenzoate 3-monooxygenase: pobA (NCTC11293_02937).
  3-Hydroxypimeloyl-CoA => 3-Oxopimeloyl-CoA. 3-Hydroxypimeloyl-CoA + NAD+ <=> 3-Oxopimeloyl-CoA + NADH + H+ (R05305, EC 1.1.1.35). Catalysed by 3-hydroxyacyl-CoA dehydrogenase / enoyl-CoA hydratase / 3-hydroxybutyryl-CoA epimerase: fadB_1 (NCTC11293_01030), fadJ (NCTC11293_04089).
  3-Oxopimeloyl-CoA => Glutaryl-CoA. 3-Oxopimeloyl-CoA + CoA <=> Glutaryl-CoA + Acetyl-CoA (R05586, EC 2.3.1.16). Catalysed by acetyl-CoA acyltransferase: fadA_1, pcaF_2, pcaF_3, fadA_4, fadI_3.
  Glutaryl-CoA => Crotonoyl-CoA. Glutaryl-CoA + Electron-transferring flavoprotein <=> Crotonoyl-CoA + Reduced electron-transferring flavoprotein + CO2 (R02488, EC 1.3.8.6). Catalysed by glutaryl-CoA dehydrogenase: NCTC11293_06181.
  Crotonoyl-CoA => (S)-3-Hydroxybutanoyl-CoA. (S)-3-Hydroxybutanoyl-CoA <=> Crotonoyl-CoA + H2O (R03026, EC 4.2.1.17). Catalysed by enoyl-CoA hydratase: echA8_4 (NCTC11293_01921), echA8_6 (NCTC11293_04091), NCTC11293_05574; 3-hydroxyacyl-CoA dehydrogenase / enoyl-CoA hydratase / 3-hydroxybutyryl-CoA epimerase: fadB_1, fadJ.
  (S)-3-Hydroxybutanoyl-CoA => Acetoacetyl-CoA. (S)-3-Hydroxybutanoyl-CoA + NADP+ <=> Acetoacetyl-CoA + NADPH + H+ (R01976, EC 1.1.1.157). Catalysed by 3-hydroxybutyryl-CoA dehydrogenase: fadB2_1 (NCTC11293_00164), paaH_1 (NCTC11293_00698), fadB2_2 (NCTC11293_05549).
  Acetoacetyl-CoA => Acetyl-CoA. 2 Acetyl-CoA <=> CoA + Acetoacetyl-CoA (R00238, EC 2.3.1.16, 2.3.1.9). Catalysed by acetyl-CoA C-acetyltransferase: fadI_1 (NCTC11293_00505), NCTC11293_00666, fadA_2 (NCTC11293_01029), pcaF_1 (NCTC11293_01261), fadA_3 (NCTC11293_01278), NCTC11293_01282, NCTC11293_01962, thlA_1 (NCTC11293_03263), bktB (NCTC11293_03312), fadA_5 (NCTC11293_04090), thlA_2 (NCTC11293_06195); acetyl-CoA acyltransferase: fadA_1, pcaF_2, pcaF_3, fadA_4, fadI_3.
  Glutaconyl-1-CoA => Crotonoyl-CoA. Glutaconyl-1-CoA <=> Crotonoyl-CoA + CO2 (R03028, EC 1.3.8.6, 7.2.4.5). Catalysed by glutaconyl-CoA/methylmalonyl-CoA decarboxylase subunit delta: NCTC11293_03250.

Name of this pathway: Benzoate degradation - Nocardia asteroides
KEGG pathway nad00362
Class: Metabolism > Xenobiotics biodegradation and metabolism
